Xenobiotics metabolism in Lactobacillus fermentum 28 3 CHN
Subsystem of AGORA2 Lactobacillus fermentum 28 3 CHN, a genome-scale metabolic model of Lactobacillus fermentum 28 3 CHN, version 2.01. It holds 27 reactions and 29 genes.
Reactions are grouped by the subsystem they have in other AGORA2 strains.

- Aldophosphamide + H+ + NADH <=> Alcophosphamide + NAD+ in the cytoplasm. alcophosphamide:NAD+ oxidoreductase, encoded by FA028_RS01770 [WP_003685594.1] or HMPREF0513_RS03550 or WP_003684784.1 or WP_003686111.1 or HMPREF0513_RS06260 or HMPREF0513_RS08805 or WP_031274846.1 or HMPREF0513_RS03830.
- H2O + NAD+ + o-Formylbenzoic acid <=> 2 H+ + NADH + Phthalate in the cytoplasm. 2-carboxybenzaldehyde dehydrogenase, encoded by HMPREF0513_RS00810 or FA028_RS06850 [WP_003683228.1].
- Cyclohexanone + H+ + NADH <=> Cyclohexanol + NAD+ in the cytoplasm. cyclohexanol:NAD+ oxidoreductase, encoded by WP_035423556.1.
- cis-3-Chloro-2-propene-1-ol + NAD+ <=> cis-3-Chloroallyl aldehyde + H+ + NADH in the cytoplasm. cis-3-Chloro-2-propene-1-ol:NAD+ oxidoreductase, encoded by FA028_RS01770 [WP_003685594.1] or WP_003686111.1 or HMPREF0513_RS03550 or WP_003684784.1 or HMPREF0513_RS06260 or HMPREF0513_RS08805 or HMPREF0513_RS03830 or WP_031274846.1.
- Cyclopropylmelamine + H2O + H+ <=> N-Cyclopropylammeline + Ammonium in the cytoplasm. Cyromazine hydrolase, encoded by HMPREF0513_RS08475.
- N-Cyclopropylammeline + H2O + H+ <=> N-Cyclopropylammelide + Ammonium in the cytoplasm. N-Cyclopropylammeline Hydrolase, encoded by HMPREF0513_RS08475.
- N-Cyclopropylammelide + H2O + H+ <=> Cyanuric acid + Cyclopropylamine in the cytoplasm. N-Cyclopropylammelide Hydrolase, encoded by HMPREF0513_RS08475.
- 5-Deoxy-5-fluorocytidine + H2O + H+ <=> 5-Deoxy-5-fluorouridine + Ammonium in the cytoplasm. 5-deoxy-5-fluorocytidine aminohydrolase, encoded by HMPREF0513_RS07960.
- formaldehyde + Mycothiol + NAD+ <=> H+ + NADH + S-Formylmycothiol in the cytoplasm. formaldehyde:NAD+ oxidoreductase (mycothiol-formylating), encoded by HMPREF0513_RS00810 or FA028_RS06850 [WP_003683228.1].
- 5-Fluorouracil + H+ + 5-Phospho-alpha-D-ribose 1-diphosphate <=> 5-Fluorouridine monophosphate + Diphosphate in the cytoplasm. 5-fluorouridine monophosphate:diphosphate phospho-alpha-D-ribosyl-transferase, encoded by HMPREF0513_RS09190 or purF [WP_003682498.1].
- ATP + Guanidinoethyl methyl phosphate <=> ADP + H+ + N-Phosphoguanidinoethyl methyl phosphate in the cytoplasm. ATP:guanidinoethyyl-methyl-phosphate phosphotransferase, encoded by HMPREF0513_RS06175.
- H2O + 2-(2-Hydroxyphenyl)benzenesulfinate <=> 2-Hydroxybiphenyl + H+ + Sulfite in the cytoplasm. 2-hydroxybiphenyl-2-sulfinate sulfohydrolase, encoded by WP_003685185.1 or HMPREF0513_RS01505.
- Chloral Hydrate + H+ + NADH => Trichloroethanol + H2O + NAD+ in the cytoplasm. Trichloroethanol:NAD+ Oxidoreductase (EC 1.1.1.1), encoded by FA028_RS01770 [WP_003685594.1] or WP_003686111.1 or HMPREF0513_RS03550 or WP_003684784.1 or HMPREF0513_RS06260 or HMPREF0513_RS03830 or WP_031274846.1 or HMPREF0513_RS08805.
- 2-Hydroxy-4-hydroxymethyl-benzaldehyde + H2O + NAD+ <=> 4-Hydroxymethylsalicylate + 2 H+ + NADH in the cytoplasm. 4-Hydroxymethylsalicylaldehyde: NAD+ Oxidoreductase, encoded by FA028_RS06850 [WP_003683228.1] or HMPREF0513_RS00810.
- 1-Hydroxy-2-naphthaldehyde + H2O + NAD+ <=> 1-Hydroxy-2-naphthoate + 2 H+ + NADH in the cytoplasm. 1-Hydroxy-2-naphthaldehyde: NAD+ Oxidoreductase, encoded by HMPREF0513_RS00810 or FA028_RS06850 [WP_003683228.1].
- 4-Hydroxy-5-phenyltetrahydro-1,3-oxazin-2-one + NAD+ <=> 5-Phenyl-1,3-oxazinane-2,4-dione + H+ + NADH in the cytoplasm. 4-hydroxy-5-phenyltetrahydro-1,3-oxazin-2-one:NAD+ oxidoreductase, encoded by WP_003684784.1 or HMPREF0513_RS03550 or WP_003686111.1 or FA028_RS01770 [WP_003685594.1] or HMPREF0513_RS08805 or WP_031274846.1 or HMPREF0513_RS03830 or HMPREF0513_RS06260.
- 4-Methylbenzyl alcohol + NAD+ <=> H+ + NADH + p-Formyltoluene in the cytoplasm. 4-Methylbenzyl alcohol:NAD+ oxidoreductase, encoded by WP_035423556.1.
- ATP + Deoxy-5-methylcytidylate <=> 5-Methyldeoxycytidine diphosphate + ADP in the cytoplasm. ATP:5-methyldeoxycytidine-5-phosphate phosphotransferase, encoded by WP_003685221.1.
- H2O + 2-Hydroxy-3-methylbenzaldehyde + NAD+ <=> 3-Methylsalicylate + 2 H+ + NADH in the cytoplasm. 3-Methylsalicylaldehyde: NAD+ Oxidoreductase, encoded by HMPREF0513_RS00810 or FA028_RS06850 [WP_003683228.1].
- 1-Naphthaldehyde + H2O + NAD+ <=> alpha-Naphthoic acid + 2 H+ + NADH in the cytoplasm. 1-Naphthaldehyde: NAD+ Oxidoreductase, encoded by HMPREF0513_RS00810 or FA028_RS06850 [WP_003683228.1].
- 2-Naphthaldehyde + H2O + NAD+ <=> beta-Naphthoic acid + 2 H+ + NADH in the cytoplasm. 2-Naphthaldehyde: NAD+ Oxidoreductase, encoded by FA028_RS06850 [WP_003683228.1] or HMPREF0513_RS00810.
- H2O + Pentanamide <=> Valeric Acid + Ammonium in the cytoplasm. Pentanamide amidohydrolase, encoded by WP_021816522.1 or WP_004562869.1.
- NAD+ + Phenylethyl alcohol <=> H+ + NADH + phenylacetaldehyde in the cytoplasm. Phenylethylalcohol:NAD+ oxidoreductase, encoded by WP_035423556.1.
- 2-Phenyl-1,3-propanediol monocarbamate + NAD+ <=> 3-Carbamoyl-2-phenylpropionaldehyde + H+ + NADH in the cytoplasm. 2-phenyl-1,3-propanediol monocarbamate:NAD+ oxidoreductase, encoded by FA028_RS01770 [WP_003685594.1] or HMPREF0513_RS03550 or WP_003684784.1 or WP_003686111.1 or HMPREF0513_RS06260 or HMPREF0513_RS08805 or WP_031274846.1 or HMPREF0513_RS03830.
- ATP + Streptomycin <=> ADP + Streptomycin 6-phosphate in the cytoplasm. ATP:streptomycin 6-phosphotransferase, encoded by FA028_RS04385 [WP_003683652.1] or HMPREF0513_RS03765 or HMPREF0513_RS07540 or FA028_RS03225 [WP_003681522.1].
- NAD+ + trans-3-Chloro-2-propene-1-ol <=> H+ + NADH + trans-3-Chloroallyl aldehyde in the cytoplasm. trans-3-Chloro-2-propene-1-ol:NAD+ oxidoreductase, encoded by WP_003684784.1 or HMPREF0513_RS03550 or WP_003686111.1 or FA028_RS01770 [WP_003685594.1] or HMPREF0513_RS08805 or WP_031274846.1 or HMPREF0513_RS03830 or HMPREF0513_RS06260.
- ATP + Viomycin <=> ADP + H+ + O-Phosphoviomycin in the cytoplasm. ATP:viomycin O-phosphotransferase, encoded by FA028_RS08075 [WP_003682102.1] or HMPREF0513_RS00910 or WP_004562978.1 or FA028_RS06710 [WP_003683166.1].

Genes: FA028_RS01770, HMPREF0513_RS03550, WP_003684784.1, WP_003686111.1, HMPREF0513_RS06260, HMPREF0513_RS08805, WP_031274846.1, HMPREF0513_RS03830, HMPREF0513_RS00810, FA028_RS06850, WP_035423556.1, HMPREF0513_RS08475, HMPREF0513_RS07960, HMPREF0513_RS09190, purF, HMPREF0513_RS06175, WP_003685185.1, HMPREF0513_RS01505, WP_003685221.1, WP_021816522.1, WP_004562869.1, FA028_RS04385, HMPREF0513_RS03765, HMPREF0513_RS07540, FA028_RS03225, FA028_RS08075, HMPREF0513_RS00910, WP_004562978.1, FA028_RS06710